Organism: Zea mays
Source: MapMan bin assignment (PLAZA 5.0)

Genes assigned to this bin (1):
- LOC100283587 (3-hydroxyisobutyrate dehydrogenase)

MapMan bin: Amino acid metabolism > degradation > branched-chain amino acid > valine > 3-hydroxyisobutyrate dehydrogenase
Identifier: 4.2.7.6.1
Parent bin: Amino acid metabolism > degradation > branched-chain amino acid > valine
